Path2Models BMID000000141820: Citrate cycle (TCA cycle)
Organism: Azospirillum sp. (strain B510)
26 reactions and 65 genes.
The model assigns no subsystems; reactions are grouped by the KEGG pathway of their KEGG reaction, so a group may be only a fragment of its pathway. Arrows are two-way because the pipeline did not curate directions.

1. oxalosuccinate carboxy-lyase (2-oxoglutarate-forming) (MNXR5404_i), EC 1.1.1.41, 1.1.1.42, 4.1.1.-
   H(+) + oxalatosuccinate(3-) <=> CO(2) + 2-oxoglutarate  (intracellular)
   Genes: AZL_016830 or AZL_016900 or MetaCyc_GBYD_1709_MONOMER
   KEGG R00268

2. R00621 (MNXR59171_i), EC 1.2.4.2
   2 H(+) + 2-oxoglutarate + Thiamine diphosphate <=> CO(2) + 3-Carboxy-1-hydroxypropyl-ThPP  (intracellular)
   Genes: AZL_025780 or AZL_015170 or AZL_025020 or AZL_025790
   KEGG R00621

3. R03316 (MNXR59473_i), EC 1.2.4.2
   [Dihydrolipoyllysine-residue succinyltransferase] S-succinyldihydrolipoyllysine + Thiamine diphosphate <=> 3-Carboxy-1-hydroxypropyl-ThPP + Enzyme N6-(lipoyl)lysine  (intracellular)
   Genes: AZL_025780 or AZL_015170 or AZL_025020 or AZL_025790
   KEGG R03316

4. R03270 (MNXR59470_i), EC 1.2.4.1
   H(+) + [Dihydrolipoyllysine-residue acetyltransferase] S-acetyldihydrolipoyllysine + Thiamine diphosphate <=> 2-Hydroxyethyl-ThPP + Enzyme N6-(lipoyl)lysine  (intracellular)
   Genes: AZL_009070 or AZL_009080 or AZL_015200 or AZL_015210 or AZL_a07580 or AZL_b01470 or AZL_b01480 or AZL_009060 or AZL_015170 or AZL_015190 or AZL_025020 or AZL_b00670
   KEGG R03270

5. pyruvate:thiamin diphosphate acetaldehydetransferase (decarboxylating) (MNXR59103_i), EC 1.2.4.1, 2.2.1.6, 4.1.1.1
   H(+) + H(+) + pyruvate + Thiamine diphosphate <=> CO(2) + 2-Hydroxyethyl-ThPP  (intracellular)
   Genes: AZL_009070 or AZL_009080 or AZL_015200 or AZL_015210 or AZL_a07580 or AZL_b01470 or AZL_b01480 or AZL_021730 or AZL_021740 or AZL_a09620 or AZL_a11060 or AZL_c00830 or AZL_009060 or AZL_015170 or AZL_015190 or AZL_025020 or AZL_b00670 or MetaCyc_GBYD_4255_MONOMER or MetaCyc_GBYD_4256_MONOMER or MetaCyc_GBYD_3727_MONOMER or MetaCyc_GBYD_923_MONOMER or MetaCyc_GBYD_924_MONOMER or MetaCyc_GBYD_1546_MONOMER or MetaCyc_GBYD_1547_MONOMER
   KEGG R00014

6. GTP:oxaloacetate carboxy-lyase (adding GTP;phosphoenolpyruvate-forming) (MNXR55831_i), EC 4.1.1.32
   H(+) + oxaloacetate + GTP <=> CO(2) + GDP(2-) + phosphoenolpyruvate  (intracellular)
   Genes: AZL_000620 or AZL_e02270 or MetaCyc_GBYD_63_MONOMER
   KEGG R00431

7. ITP:oxaloacetate carboxy-lyase (adding ITP; phosphoenolpyruvate-forming) (MNXR57656_i), EC 4.1.1.32, 4.1.1.49
   H(+) + CO(2) + phosphoenolpyruvate + IDP <=> ITP(3-) + oxaloacetate  (intracellular)
   Genes: AZL_000620 or AZL_e02270
   KEGG R00726

8. Succinate:CoA ligase (IDP-forming) (MNXR59181_i), EC 6.2.1.4
   H(+) + phosphate + IDP + succinyl-CoA(5-) <=> CoA + succinate(2-) + ITP(3-)  (intracellular)
   Genes: AZL_025760 or AZL_025770 or AZL_a03540 or AZL_a03550
   KEGG R00727

9. Succinate:CoA ligase (ADP-forming) (MNXR4958_i), EC 6.2.1.4, 6.2.1.5
   ADP + phosphate + succinyl-CoA(5-) <=> CoA + succinate(2-) + ATP  (intracellular)
   Genes: AZL_025760 or AZL_025770 or AZL_a03540 or AZL_a03550
   KEGG R00405

10. Succinate:CoA ligase (GDP-forming) (MNXR55927_i), EC 6.2.1.4
   H(+) + CoA + succinate(2-) + GTP <=> GDP(2-) + phosphate + succinyl-CoA(5-)  (intracellular)
   Genes: AZL_025760 or AZL_025770 or AZL_a03540 or AZL_a03550
   KEGG R00432

11. succinyl-CoA:enzyme N6-(dihydrolipoyl)lysine S-succinyltransferase (MNXR15076_i), EC 2.3.1.61
   dihydrolipoylprotein + succinyl-CoA(5-) <=> CoA + [Dihydrolipoyllysine-residue succinyltransferase] S-succinyldihydrolipoyllysine  (intracellular)
   Genes: AZL_025790 or AZL_015170 or AZL_025020 or AZL_025780
   KEGG R02570

12. 2-oxoglutarate:ferredoxin oxidoreductase (decarboxylating) (MNXR3972_i), EC 1.2.7.3
   2 H(+) + CO(2) + 2 reduced ferredoxin + succinyl-CoA(5-) <=> CoA + 2 oxidized ferredoxin + 2-oxoglutarate  (intracellular)
   Genes: AZL_015170 or AZL_025020 or AZL_025780 or AZL_025790
   KEGG R01197

13. Isocitrate:NAD+ oxidoreductase (decarboxylating) (MNXR31728_i), EC 1.1.1.286, 1.1.1.41
   NAD(+) + isocitrate(3-) <=> NADH(2-) + CO(2) + 2-oxoglutarate  (intracellular)
   Genes: AZL_016830 or AZL_016900
   KEGG R00709

14. pyruvate:ferredoxin 2-oxidoreductase (CoA-acetylating) (MNXR56605_i), EC 1.2.7.-, 1.2.7.1
   H(+) + CO(2) + reduced ferredoxin + acetyl-CoA(4-) <=> CoA + oxidized ferredoxin + pyruvate  (intracellular)
   Genes: AZL_009060 or AZL_009070 or AZL_009080 or AZL_015170 or AZL_015190 or AZL_015200 or AZL_015210 or AZL_025020 or AZL_a07580 or AZL_b00670 or AZL_b01470 or AZL_b01480 or AZL_c04440 or AZL_c04520 or MetaCyc_GBYD_5257_MONOMER
   KEGG R01196

15. Pyruvate:carbon-dioxide ligase (ADP-forming) (MNXR4112_i), EC 6.4.1.1
   pyruvate + ATP + bicarbonate <=> H(+) + oxaloacetate + ADP + phosphate  (intracellular)
   KEGG R00344

16. acetyl-CoA:oxaloacetate C-acetyltransferase (thioester-hydrolysing) (MNXR1298_i), EC 2.3.3.1, 2.3.3.3, 4.1.3.7
   H2O + acetyl-CoA(4-) + oxaloacetate <=> H(+) + CoA + citrate  (intracellular)
   Genes: AZL_016090 or AZL_d02620 or AZL_e03790 or AZL_008940 or AZL_a08480 or AZL_a08490 or AZL_a08500 or MetaCyc_GBYD_5546_MONOMER or MetaCyc_GBYD_6198_MONOMER or MetaCyc_GBYD_1635_MONOMER
   KEGG R00351

17. citrate hydro-lyase (cis-aconitate-forming) (MNXR443_i), EC 4.2.1.3, 4.2.1.4
   H2O + cis-aconitate(3-) <=> citrate  (intracellular)
   Genes: AZL_024440 or AZL_c04410 or MetaCyc_GBYD_5190_MONOMER or MetaCyc_GBYD_2486_MONOMER
   KEGG R01325

18. acetyl-CoA:oxaloacetate C-acetyltransferase [(pro-S)-carboxymethyl-forming, ADP-phosphorylating] (MNXR389_i), EC 2.3.3.8, 4.1.3.6
   CoA + citrate + ATP <=> acetyl-CoA(4-) + oxaloacetate + ADP + phosphate  (intracellular)
   Genes: AZL_016090 or AZL_d02620 or AZL_e03790 or AZL_008940 or AZL_a08480 or AZL_a08490 or AZL_a08500
   KEGG R00352

19. acetyl-CoA:enzyme N6-(dihydrolipoyl)lysine S-acetyltransferase (MNXR15075_i), EC 2.3.1.12
   dihydrolipoylprotein + acetyl-CoA(4-) <=> CoA + [Dihydrolipoyllysine-residue acetyltransferase] S-acetyldihydrolipoyllysine  (intracellular)
   Genes: AZL_009060 or AZL_015190 or AZL_b00670 or AZL_009070 or AZL_009080 or AZL_015170 or AZL_015200 or AZL_015210 or AZL_025020 or AZL_a07580 or AZL_b01470 or AZL_b01480
   KEGG R02569

20. (S)-malate:NAD+ oxidoreductase (MNXR3464_i), EC 1.1.1.299, 1.1.1.37, 1.1.1.38
   H(+) + NADH(2-) + oxaloacetate <=> NAD(+) + (S)-malate  (intracellular)
   Genes: AZL_025750 or MetaCyc_GBYD_3027_MONOMER or MetaCyc_GBYD_3579_MONOMER or MetaCyc_GBYD_2621_MONOMER
   KEGG R00342

21. (S)-malate hydro-lyase (fumarate-forming) (MNXR2338_i), EC 4.2.1.2
   H2O + fumarate(2-) <=> (S)-malate  (intracellular)
   Genes: AZL_017510 or AZL_a07630 or MetaCyc_GBYD_3732_MONOMER or MetaCyc_GBYD_1777_MONOMER
   KEGG R01082

22. enzyme N6-(dihydrolipoyl)lysine:NAD+ oxidoreductase (MNXR60456_i), EC 1.8.1.4
   H(+) + NADH(2-) + Enzyme N6-(lipoyl)lysine <=> dihydrolipoylprotein + NAD(+)  (intracellular)
   Genes: AZL_015170 or AZL_025020 or AZL_025780 or AZL_025790 or AZL_009060 or AZL_009070 or AZL_009080 or AZL_015190 or AZL_015200 or AZL_015210 or AZL_a07580 or AZL_b00670 or AZL_b01470 or AZL_b01480
   KEGG R07618

23. ATP:oxaloacetate carboxy-lyase (transphosphorylating;phosphoenolpyruvate-forming) (MNXR4383_i), EC 4.1.1.49
   CO(2) + ADP + phosphoenolpyruvate <=> ATP + oxaloacetate  (intracellular)
   Genes: AZL_000620 or AZL_e02270
   KEGG R00341

24. Succinate:ubiquinone oxidoreductase (MNXR35686_i), EC 1.3.5.1
   succinate(2-) + Ubiquinone <=> Ubiquinol + fumarate(2-)  (intracellular)
   Genes: AZL_001730 or AZL_001740 or AZL_001750 or AZL_001760
   KEGG R02164

25. Isocitrate:NADP+ oxidoreductase (MNXR35657_i), EC 1.1.1.42
   H(+) + oxalatosuccinate(3-) + NADPH <=> NADP(+) + isocitrate(3-)  (intracellular)
   Genes: AZL_016830 or AZL_016900
   KEGG R01899

26. isocitrate hydro-lyase (cis-aconitate-forming) (MNXR30609_i), EC 4.2.1.3
   H2O + cis-aconitate(3-) <=> isocitrate(3-)  (intracellular)
   Genes: AZL_024440 or AZL_c04410
   KEGG R01900

Genes: AZL_009070, AZL_009080, AZL_015200, AZL_015210, AZL_a07580, AZL_b01470, AZL_b01480, AZL_021730, AZL_021740, AZL_a09620, AZL_a11060, AZL_c00830, AZL_009060, AZL_015170, AZL_015190, AZL_025020, AZL_b00670, MetaCyc_GBYD_4255_MONOMER, MetaCyc_GBYD_4256_MONOMER, MetaCyc_GBYD_3727_MONOMER, MetaCyc_GBYD_923_MONOMER, MetaCyc_GBYD_924_MONOMER, MetaCyc_GBYD_1546_MONOMER, MetaCyc_GBYD_1547_MONOMER, AZL_025780, AZL_025790, AZL_000620, AZL_e02270, MetaCyc_GBYD_63_MONOMER, AZL_025760, AZL_025770, AZL_a03540, AZL_a03550, AZL_016830, AZL_016900, MetaCyc_GBYD_1709_MONOMER, AZL_017510, AZL_a07630, MetaCyc_GBYD_3732_MONOMER, MetaCyc_GBYD_1777_MONOMER, AZL_024440, AZL_c04410, MetaCyc_GBYD_5190_MONOMER, MetaCyc_GBYD_2486_MONOMER, AZL_016090, AZL_d02620, AZL_e03790, AZL_008940, AZL_a08480, AZL_a08490, AZL_a08500, MetaCyc_GBYD_5546_MONOMER, MetaCyc_GBYD_6198_MONOMER, MetaCyc_GBYD_1635_MONOMER, AZL_025750, MetaCyc_GBYD_3027_MONOMER, MetaCyc_GBYD_3579_MONOMER, MetaCyc_GBYD_2621_MONOMER, AZL_c04440, AZL_c04520, MetaCyc_GBYD_5257_MONOMER, AZL_001730, AZL_001740, AZL_001750, AZL_001760